Organism: Hymenobacter metallilatus. Proteins placed by automatic annotation (unreviewed entries).

Member: UDP-N-acetylmuramate dehydrogenase (EC 1.3.1.98). Genes: murB (EI290_21280, A0A428IY27)
  UDP-N-acetyl-alpha-D-muramate + NADP(+) = UDP-N-acetyl-3-O-(1-carboxyvinyl)-alpha-D-glucosamine + NADPH + H(+) [RHEA:12248]
Member: glutamate racemase (EC 5.1.1.3). Genes: murI (EI290_09745, A0A428JLU1)
  L-glutamate = D-glutamate [RHEA:12813]
Member: UDP-N-acetylmuramoyl-L-alanine--D-glutamate ligase (EC 6.3.2.9). Genes: murD (EI290_09125, A0A428JLB0)
  UDP-N-acetyl-alpha-D-muramoyl-L-alanine + D-glutamate + ATP = UDP-N-acetyl-alpha-D-muramoyl-L-alanyl-D-glutamate + ADP + phosphate + H(+) [RHEA:16429]
Member: UDP-N-acetylglucosamine 1-carboxyvinyltransferase (EC 2.5.1.7). Genes: murA (EI290_08345, A0A3R9ML73)
  phosphoenolpyruvate + UDP-N-acetyl-alpha-D-glucosamine = UDP-N-acetyl-3-O-(1-carboxyvinyl)-alpha-D-glucosamine + phosphate [RHEA:18681]
Member: UDP-N-acetylmuramate--L-alanine ligase (EC 6.3.2.8). Genes: murC (EI290_09140, A0A3R9M1G5)
  UDP-N-acetyl-alpha-D-muramate + L-alanine + ATP = UDP-N-acetyl-alpha-D-muramoyl-L-alanine + ADP + phosphate + H(+) [RHEA:23372]
Member: UDP-N-acetylmuramoyl-L-alanyl-D-glutamate--2,6-diaminopimelate ligase (EC 6.3.2.13). Genes: murE (EI290_09115, A0A3R9M9E9)
  UDP-N-acetyl-alpha-D-muramoyl-L-alanyl-D-glutamate + meso-2,6-diaminopimelate + ATP = UDP-N-acetyl-alpha-D-muramoyl-L-alanyl-gamma-D-glutamyl-meso-2,6-diaminopimelate + ADP + phosphate + H(+) [RHEA:23676]
Member: peptidoglycan glycosyltransferase (EC 2.4.99.28). Genes: mtgA (EI290_17710, A0A3R9U7U5)
  [GlcNAc-(1->4)-Mur2Ac(oyl-L-Ala-gamma-D-Glu-L-Lys-D-Ala-D-Ala)](n)-di-trans,octa-cis-undecaprenyl diphosphate + beta-D-GlcNAc-(1->4)-Mur2Ac(oyl-L-Ala-gamma-D-Glu-L-Lys-D-Ala-D-Ala)-di-trans,octa-cis-undecaprenyl diphosphate = [GlcNAc-(1->4)-Mur2Ac(oyl-L-Ala-gamma-D-Glu-L-Lys-D-Ala-D-Ala)](n+1)-di-trans,octa-cis-undecaprenyl diphosphate + di-trans,octa-cis-undecaprenyl diphosphate + H(+) [RHEA:23708]
Member: UDP-N-acetylmuramoyl-tripeptide--D-alanyl-D-alanine ligase (EC 6.3.2.10). Genes: murF (EI290_00860, A0A428JT99)
  D-alanyl-D-alanine + UDP-N-acetyl-alpha-D-muramoyl-L-alanyl-gamma-D-glutamyl-meso-2,6-diaminopimelate + ATP = UDP-N-acetyl-alpha-D-muramoyl-L-alanyl-gamma-D-glutamyl-meso-2,6-diaminopimeloyl-D-alanyl-D-alanine + ADP + phosphate + H(+) [RHEA:28374]
Member: phospho-N-acetylmuramoyl-pentapeptide-transferase (EC 2.7.8.13). Genes: mraY (EI290_09120, A0A428JLK8)
  UDP-N-acetyl-alpha-D-muramoyl-L-alanyl-gamma-D-glutamyl-meso-2,6-diaminopimeloyl-D-alanyl-D-alanine + di-trans,octa-cis-undecaprenyl phosphate = di-trans,octa-cis-undecaprenyl diphospho-N-acetyl-alpha-D-muramoyl-L-alanyl-D-glutamyl-meso-2,6-diaminopimeloyl-D-alanyl-D-alanine + UMP [RHEA:28386]
Member: undecaprenyldiphospho-muramoylpentapeptide beta-N-acetylglucosaminyltransferase (EC 2.4.1.227). Genes: murG (EI290_09135, A0A428JLP9)
  di-trans,octa-cis-undecaprenyl diphospho-N-acetyl-alpha-D-muramoyl-L-alanyl-D-glutamyl-meso-2,6-diaminopimeloyl-D-alanyl-D-alanine + UDP-N-acetyl-alpha-D-glucosamine = di-trans,octa-cis-undecaprenyl diphospho-[N-acetyl-alpha-D-glucosaminyl-(1->4)]-N-acetyl-alpha-D-muramoyl-L-alanyl-D-glutamyl-meso-2,6-diaminopimeloyl-D-alanyl-D-alanine + UDP + H(+) [RHEA:31227]
Other members. Genes: EI290_17275 (A0A3R9LVP9), EI290_07300 (A0A3R9N0P8), EI290_07560 (A0A3R9PD63)

Pathway: peptidoglycan biosynthesis (cell wall biogenesis) in Hymenobacter metallilatus.
